# Protein translocation > peroxisome > importomer translocation system > receptor polyubiquitination system > component *(Pex2)

Organism: Solanum tuberosum
Source: MapMan bin assignment (Mercator4 v7, UniTato)

Genes assigned to this bin (3):
- Soltu.DM.03G035210
- Soltu.DM.06G023120
- Soltu.DM.03G035220

Identifier: 23.4.1.4.1
Parent bin: Protein translocation > peroxisome > importomer translocation system > receptor polyubiquitination system
